One subsystem of 2781983.3 (emmamglass/ProbioticsAndWomensHealth), a genome-scale metabolic model of Brachybacterium epidermidis: 7 reactions and 13 genes.
The model file names no subsystems; reactions are grouped by the subsystem or pathway that their identifiers have in BiGG, VMH, KEGG or MetaCyc, so a group may be only a fragment of its pathway.
The model names genes by KEGG entries, such as bfa:Bfae_24970. These are probably homologs, not this organism's own genes.

1. Hydorogen-peroxide:hydrogen-peroxide oxidoreductase, EC 1.11.1.21, 1.11.1.6
   2 3-Hydroxyanthranilate + 4 O2 => 2 O2- + Cinnavalininate + 2 H2O2 + 2 H+  (cytosol)
   Genes: bfa:Bfae_24970 or brr:C1N80_04085 or sauo:BV401_34415 or rsa:RSal33209_0845

2. Indole Acetamide Hydrolase, EC 3.5.1.4
   Indole-3-acetamide + H2O => Indoleacetate + NH3  (cytosol)
   Genes: lagg:B0E33_10030 or bfa:Bfae_12500

3. Indole-3-acetaldehyde:NAD+ oxidoreductase, EC 1.2.1.3
   Indoleacetaldehyde + H2O + NAD <=> NADH + 2 H+ + Indoleacetate  (cytosol)
   Genes: bgg:CFK41_15905 or serw:FY030_06990

4. 2-Aminomuconate Aminohydrolase, EC 3.5.99.5
   o-Aminomuconate + H2O => 4-Oxalocrotonate + NH3  (cytosol)
   Genes: sufl:FIL70_14010

5. Acetyl-CoA:aralkylamine N-acetyltransferase, EC 2.3.1.87
   Serotonin + Acetyl-CoA => N-Acetylserotonin + CoA + H+  (cytosol)
   Genes: pek:FFJ24_003525 or mcj:MCON_0828

6. 2-Oxoadipate Dehydrogenase Complex, EC 1.2.4.2, 1.8.1.4, 2.3.1.61
   NAD + CoA + 2-Oxoadipate <=> NADH + CO2 + Glutaryl-CoA  (cytosol)
   Genes: bfa:Bfae_19420 or brx:BH708_05725

7. 5-Hydroxyindoleacetaldehyde:NAD+ oxidoreductase, EC 1.2.1.3
   5-Hydroxyindoleacetaldehyde + H2O + NAD <=> 5-Hydroxyindoleacetate + NADH + 2 H+  (cytosol)
   Genes: bgg:CFK41_15905 or serw:FY030_06990

Subsystem: Tryptophan metabolism